3-chlorocatechol degradation in Achromobacter pulmonis

Class: Aromatic compound metabolism. Proteins placed by automatic annotation (unreviewed entries).

Other members. Genes: C1I89_33085 (A0A2N8K8G7), C1I89_30475 (A0A2N8KA31), catB (LMG26788_00631, A0A6S7C1Q7)
